Pyrimidine metabolism in Bizionia argentinensis JUB59
Subsystem of EMBL GEMs Bizionia argentinensis JUB59, a genome-scale metabolic model of Bizionia argentinensis JUB59. It holds 4 reactions and 3 genes.
The model file names no subsystems; reactions are grouped by the subsystem or pathway that their identifiers have in BiGG, VMH, KEGG or MetaCyc, so a group may be only a fragment of its pathway.

reaction | equation | compartment | EC | gene rule | PMID
DCMP deaminase | DCMP + H+ + H2O <-> DUMP + Ammonium | cytosol | 3.5.4.12 | WP_008636632.1 | -
ITP:cytidine 5'-phosphotransferase | Cytidine + ITP -> CMP + H+ + IDP | cytosol | 2.7.1.48 | WP_008635423.1 | -
Pyruvate kinase(5) | H+ + IDP + Phosphoenolpyruvate -> ITP + Pyruvate | cytosol | 2.7.1.40 | WP_008637729.1 | -
Uridine kinase (ITP:Uridine) | ITP + Uridine -> H+ + IDP + UMP | cytosol | 2.7.1.48 | WP_008635423.1 | -

Genes: WP_008636632.1, WP_008635423.1, WP_008637729.1